Biotin biosynthesis in Thauera terpenica 58Eu

Class: Cofactor biosynthesis. Proteins placed by automatic annotation (unreviewed entries).

Sub-pathway: biotin from 7,8-diaminononanoate
Step 2 of 2: biotin synthase (EC 2.8.1.6). Genes: bioB (M622_08875, T0ASZ4)
  (4R,5S)-dethiobiotin + (sulfur carrier)-SH + 2 reduced [2Fe-2S]-[ferredoxin] + 2 S-adenosyl-L-methionine = (sulfur carrier)-H + biotin + 2 5'-deoxyadenosine + 2 L-methionine + 2 oxidized [2Fe-2S]-[ferredoxin] [RHEA:22060]

Not placed at a step:
Member: malonyl-[acyl-carrier protein] O-methyltransferase (EC 2.1.1.197). Genes: bioC (M622_08370, S9ZJP6)
  malonyl-[ACP] + S-adenosyl-L-methionine = malonyl-[ACP] methyl ester + S-adenosyl-L-homocysteine [RHEA:17105]
